L-lysine biosynthesis via AAA pathway in Streptomyces caelestis

Class: Amino-acid biosynthesis. Proteins placed by automatic annotation (unreviewed entries).

Sub-pathway: L-lysine from L-alpha-aminoadipate (fungal route)
Step 3 of 3: saccharopine dehydrogenase (NAD(+), L-lysine-forming) (EC 1.5.1.7). Genes: HDA41_006922 (A0A7W9LWT4)
  L-saccharopine + NAD(+) + H2O = L-lysine + 2-oxoglutarate + NADH + H(+) [RHEA:12440]
